AGORA2 Lactobacillus suebicus DSM 5007 KCTC 3549: Vitamin B12 metabolism
Organism: Lactobacillus suebicus DSM 5007 KCTC 3549
6 reactions.
Reactions are grouped by the subsystem they have in other AGORA2 strains.

1. Cobinamide adenyltransferase (CBIAT), EC 2.5.1.17
   ATP + Cobinamide + H+ ⇌ Adenosyl cobinamide + triphosphate(5-)  (cytoplasm)
   MetaNetX MNXR81868

2. Adenosyl cobinamide kinase (ADOCBIK), EC 2.7.1.156
   Adenosyl cobinamide + ATP → Adenosyl cobinamide phosphate + ADP + H+  (cytoplasm)
   MetaNetX MNXR81559

3. Adenosyl cobinamide phosphate guanyltransferase (ACBIPGT), EC 2.7.1.156
   Adenosyl cobinamide phosphate + GTP + H+ → Adenosine-GDP-cobinamide + Diphosphate  (cytoplasm)
   MetaNetX MNXR356

4. Adenosylcobalamin 5-phosphate synthase (ADOCBLS), EC 3.1.3.73
   Adenosine-GDP-cobinamide + N1-(alpha-D-ribosyl)-5,6-dimethylbenzimidazole → Adenosylcobalamin + GMP + H+  (cytoplasm)
   MetaNetX MNXR81563

5. Oxygen Independent coproporphyrinogen-III oxidase (CPPPGO2), EC 1.3.99.22
   2 S-Adenosyl-L-methionine + Coproporphyrinogen III → 2 CO2 + 2 5-Deoxyadenosine + 2 L-methionine + Protoporphyrinogen IX  (cytoplasm)
   MetaNetX MNXR1273

6. alpha-ribazole 5-phosphate phosphatase (RZ5PP), EC 3.1.3.-
   N1-(5-Phospho-alpha-D-ribosyl)-5,6-dimethylbenzimidazole + H2O → phosphate + N1-(alpha-D-ribosyl)-5,6-dimethylbenzimidazole  (cytoplasm)
   MetaNetX MNXR4671